DTDP-L-rhamnose biosynthesis in Pseudobutyrivibrio xylanivorans DSM 14809

Class: Carbohydrate biosynthesis. Proteins placed by automatic annotation (unreviewed entries).

Member: dTDP-4-dehydrorhamnose 3,5-epimerase (EC 5.1.3.13). Genes: SAMN02745725_02189 (A0A1M6I2A2)
  dTDP-4-dehydro-6-deoxy-alpha-D-glucose = dTDP-4-dehydro-beta-L-rhamnose [RHEA:16969]
Other members. Genes: SAMN02745725_02187 (A0A1M6I267)
